Cytochrome c assembly in Geobacillus zalihae

Class: Protein modification. Proteins placed by automatic annotation (unreviewed entries).

Other members. Genes: resA (IC807_07525, A0A1V9CTX9)
